A KEGG organism pathway
Organism: Phenylobacterium parvum (Prokaryotes > Bacteria > Alphaproteobacteria > Phenylobacterium)
Genes are placed on KEGG's reference pathway by orthology. The organism may not use every step.
Only part of this genome's gene assignments is listed here.

## Genes
  rpoB (HYN04_05390): DNA-directed RNA polymerase subunit beta [K03043; EC 2.7.7.6]
  rpoC (HYN04_05395): DNA-directed RNA polymerase subunit beta' [K03046; EC 2.7.7.6]
  HYN04_07525: DNA-directed RNA polymerase subunit omega [K03060; EC 2.7.7.6]

The pathway described above: RNA polymerase - Phenylobacterium parvum
KEGG pathway phb03020
Class: Genetic Information Processing > Transcription
